A KEGG organism pathway
Organism: Mustela nigripes (black-footed ferret) (Eukaryotes > Animals > Mammals > Carnivora)
Genes are placed on KEGG's reference pathway by orthology. The organism may not use every step.

Interactions and regulation (reference wiring, genes placed by orthology)
* Key: -> activation, -| inhibition, => induced expression, =| repressed expression, --- binding, -+- dissociation, ..> indirect effect, -/- lost interaction, ... state change.
* [Protein]-N(epsilon)-(carboxymethyl)lysine/[Protein]-N(epsilon)-(carboxyethyl)lysine/[Protein]-pyrraline -> OLR1; AGER
* AGER -> Hydrogen peroxide/Superoxide (indirect effect)
* AGER -> the complex of RAC1 + NOX1/CYBB + 132006021 [CYBA] + NCF1 + NCF2 + NCF4 (indirect effect)
* the complex of RAC1 + NOX1/CYBB + 132006021 [CYBA] + NCF1 + NCF2 + NCF4 -> Hydrogen peroxide/Superoxide
* Hydrogen peroxide/Superoxide -> SRC (indirect effect)
* SRC -> RAC1; CDC42/132000635 [CDC42]/132017383 [CDC42]; HRAS group (HRAS, KRAS, NRAS, 132027717 [HRAS], 132002077 [NRAS])
* SRC -> JAK2 (indirect effect)
* JAK2 -> STAT3 (phosphorylation)
* HRAS group -> MAPK1/MAPK3/132008541 [ERK]; MAPK14 group (MAPK14, MAPK13, MAPK11, MAPK12)
* MAPK14 group -> NFKB1/RELA (indirect effect)
* NFKB1/RELA =| NOS3; BCL2
* NFKB1/RELA -> SELE; SELP; ICAM1; 132001193 [VCAM1]; 132003436 [CCL2]; CXCL8; MMP1 group (MMP1, MMP9, 132029164 [MMP1], 132013257 [MMP3]); FAS; IL1B; IL6; TNF
* MAPK1/MAPK3/132008541 [ERK] -> NFKB1/RELA (indirect effect)
* CDC42/132000635 [CDC42]/132017383 [CDC42] -> MAP2K4/MAP2K7; MAP2K3/MAP2K6
* MAP2K3/MAP2K6 -> MAPK14 group (phosphorylation)
* MAP2K4/MAP2K7 -> MAPK10/MAPK8/MAPK9 (phosphorylation)
* MAPK10/MAPK8/MAPK9 -> FOS/JUN (phosphorylation)
* FOS/JUN => 132003436 [CCL2]; ICAM1; CXCL8
* RAC1 -> MAP2K4/MAP2K7; MAP2K3/MAP2K6
* OLR1 -> ROCK2
* OLR1 --- ARHGEF1
* OLR1 -> MAPK10/MAPK8/MAPK9; PRKCA; the complex of RAC1 + NOX1/CYBB + 132006021 [CYBA] + NCF1 + NCF2 + NCF4 (indirect effect)
* ARHGEF1 -> MMP1/132029164 [MMP1]; RHOA
* MMP1/132029164 [MMP1] -> RHOA
* RHOA -> ROCK2
* ROCK2 -| NOS3 (phosphorylation)
* PRKCA -> POU2F2/POU2F1/POU2F3 (indirect effect)
* POU2F2/POU2F1/POU2F3 => OLR1; CD40; CD40LG
* POU2F2/POU2F1/POU2F3 =| 131999167 [CYP1A1]/132000940 [CYP2J]
* MAPK10/MAPK8/MAPK9 -| SOD2 (indirect effect)
* PIK3CD group (PIK3CD, PIK3CB, PIK3CA, PIK3R3, PIK3R2, PIK3R1) -> Phosphatidylinositol-3,4,5-trisphosphate
* Phosphatidylinositol-3,4,5-trisphosphate -> AKT1/AKT2/AKT3
* AKT1/AKT2/AKT3 -> BCL2L1; BCL2
* AKT1/AKT2/AKT3 -> NOS3 (phosphorylation)
* AKT1/AKT2/AKT3 -| BAX; BAD (phosphorylation)
* HSPD1 group (HSPD1, HSPA1L, HSPA8, HSPA2, HSPA4, HSP90AA1, HSP90AB1, HSP90B1, 132023053 [groEL], 132026648 [groEL], 132013920 [HSPA1_6_8], 132017813 [HSPA1_6_8], 132017814 [HSPA1_6_8], 132027862 [HSPA1_6_8], 132013588 [HSP90A], 132023924 [HSP90A]) -> TLR2
* TLR2 -> the complex of MYD88 + TIRAP
* NCF1 -> Hydrogen peroxide/Superoxide (indirect effect)
* LBP/132022749 [LBP] --- CD14
* CD14 -> TLR4
* TLR4 -> the complex of MYD88 + TIRAP; TICAM2
* TICAM2 -> TICAM1
* TICAM1 -> the complex of TRAF3 + MIB2/MIB1
* the complex of TRAF3 + MIB2/MIB1 -> TANK
* TANK -> the complex of TBK1 + IKBKE
* the complex of TBK1 + IKBKE -> IRF7; IRF3 (phosphorylation)
* IRF7 => IFNB1 group (IFNB1, 132008962 [IFNA], 132009102 [IFNA], 132009158 [IFNA], 132009205 [IFNA], 132009311 [IFNA], 132024131 [IFNA], 132024132 [IFNA], 132024134 [IFNA], 132025116 [IFNA], 132025119 [IFNA], 132025120 [IFNA], 132025121 [IFNA], 132025122 [IFNA], 132025123 [IFNA], 132025124 [IFNA])
* IRF3 => IFNB1 group
* LY96 --- TLR4
* MYD88 -> the complex of IRAK1 + TRAF6 + IRAK4
* TRAF6 -> the complex of MAP3K7 + TAB1 + TAB2
* MAP3K7 -> CHUK/IKBKB/IKBKG; MAP2K3/MAP2K6; MAP2K4/MAP2K7 (phosphorylation)
* CHUK/IKBKB/IKBKG phosphorylates NFKBIA
* NFKB1/RELA => SELE; SELP; ICAM1; 132001193 [VCAM1]; 132003436 [CCL2]; CXCL8; MMP1 group; FAS; IL1B; IL6; TNF
* CD36 --- LYN
* LYN -> PTK2; VAV3/VAV1/VAV2
* VAV3/VAV1/VAV2 -> RAC1
* RAC1 -> the complex of NOX1/CYBB + 132006021 [CYBA] + NCF1 + NCF2 + NCF4
* the complex of PPARG + RXRA/RXRB/RXRG => CD36; PPARG
* TLR2/TLR4/TLR6 -> the complex of MYD88 + TIRAP
* TLR2/TLR4/TLR6 -> MAPK1/MAPK3/132008541 [ERK] (indirect effect)
* MAPK1/MAPK3/132008541 [ERK] -> RAP1A/RAP1B (indirect effect)
* RAP1A/RAP1B -> RAC1
* OLR1 -> the complex of NOX1/CYBB + 132006021 [CYBA] + NCF1 + NCF2 + NCF4 (indirect effect)
* 132006021 [CYBA] -> Hydrogen peroxide/Superoxide
* Hydrogen peroxide/Superoxide -> NFKB1/RELA (indirect effect)
* NFKB1/RELA => CCL5; 132003142 [CCL3]/132003486 [CCL3]/132003519 [CCL3]; 132015959 [CXCL1_2_3]/132015978 [CXCL1_2_3]; IL12A/IL12B; NLRP3; IL18/132002682 [IL18]; OLR1
* MYD88 -> the complex of IRAK1 + TRAF6 + IRAK4
* Calcium cation -> CAMK2D group (CAMK2D, CAMK2B, CAMK2G, CAMK2A)
* CAMK2D group -> Hydrogen peroxide (indirect effect)
* TRAF6 -> the complex of MAP3K7 + TAB1 + TAB2
* the complex of MAP3K7 + TAB1 + TAB2 -> CHUK/IKBKB/IKBKG (phosphorylation)
* NFKBIA -+- NFKB1/RELA
* HSPA5 -| ATF6; EIF2AK3; ERN1
* ERN1 -> TRAF2
* TRAF2 -> MAP3K7; MAP3K5; XBP1
* MAP3K5 -> MAPK10/MAPK8/MAPK9 (phosphorylation)
* MAP3K7 -> NFKB1/RELA (indirect effect)
* EIF2AK3 -> EIF2S1
* EIF2S1 -> ATF4/132009003 [ATF4]
* ATF4/132009003 [ATF4] => DDIT3
* DDIT3 => ERO1A
* ERO1A -> ITPR1 (indirect effect)
* NLRP3 --- 132027175 [PYCARD]
* TNFSF10 -> 132017102 [TNFRSF10A_B]
* 132017102 [TNFRSF10A_B] -> CASP8 (indirect effect)
* CASP8 -> BID; CASP6; CASP3; CASP7
* VLDLR -> PIK3CD group
* Phosphatidylinositol-3,4,5-trisphosphate -> PDPK1; PLCB2 group (PLCB2, PLCB3, PLCB4, PLCB1, PLCG1)
* PLCB2 group -> D-myo-Inositol 1,4,5-trisphosphate
* PDPK1 -> AKT1/AKT2/AKT3
* AKT1/AKT2/AKT3 -| GSK3B (phosphorylation)
* GSK3B -| NFATC1 group (NFATC1, NFATC2, NFATC3, 132012169 [NFATC3]) (phosphorylation)
* Calcium cation --- CALML4 group (CALML4, CALM1, CALML6, CALM3, CALM2, 132015160 [CALM], 132020019 [CALM], 132020856 [CALM])
* CALML4 group -> PPP3CC group (PPP3CC, PPP3CA, PPP3CB, PPP3R2)
* PPP3CC group -> NFATC1 group (dephosphorylation)
* TNF -> TNFRSF1A
* TNFRSF1A -> CASP8 (indirect effect)
* FASLG -> FAS
* FAS -> CASP8 (indirect effect)
* OLR1 -| BCL2 (indirect effect)
* OLR1 => BAX (indirect effect)
* BCL2 -| BAX
* 132013022 [CYC]/132015876 [CYC] -> CASP9
* 132013022 [CYC]/132015876 [CYC] --- APAF1
* CASP9 -> CASP6; CASP3; CASP7

Genes
* PIK3CD (132001008): phosphatidylinositol 4,5-bisphosphate 3-kinase catalytic subunit delta isoform isoform X1 [K00922; EC 2.7.1.153]
* PIK3CB (132010495): LOW QUALITY PROTEIN: phosphatidylinositol 4,5-bisphosphate 3-kinase catalytic subunit beta isoform [K00922; EC 2.7.1.153]
* PIK3CA (132012033): phosphatidylinositol 4,5-bisphosphate 3-kinase catalytic subunit alpha isoform [K00922; EC 2.7.1.153]
* PLCG1 (132021927): 1-phosphatidylinositol 4,5-bisphosphate phosphodiesterase gamma-1 isoform X1 [K01116; EC 3.1.4.11]
* MMP1 (132029154): interstitial collagenase [K01388; EC 3.4.24.7]
* 132029164: interstitial collagenase-like [K01388; EC 3.4.24.7]
* 132013257: stromelysin-1 [K01394; EC 3.4.24.17]
* MMP9 (132021985): matrix metalloproteinase-9 isoform X1 [K01403; EC 3.4.24.35]
* APAF1 (132019338): apoptotic protease-activating factor 1 [K02084]
* BAD (132019536): bcl2-associated agonist of cell death [K02158]
* BAX (132006078): apoptosis regulator BAX [K02159]
* BCL2 (132023669): apoptosis regulator Bcl-2 isoform X1 [K02161]
* CALML4 (131999557): calmodulin-like protein 4 [K02183]
* CALM1 (132000098): calmodulin-1 [K02183]
* CALML6 (132002170): calmodulin-like protein 6 [K02183]
* CALM3 (132005201): calmodulin-3 [K02183]
* 132015160: calmodulin-1-like [K02183]
* 132020019: calmodulin-like protein 3 [K02183]
* 132020856: calmodulin-like [K02183]
* CALM2 (132021617): calmodulin-2 [K02183]
* CASP3 (132006389): caspase-3 [K02187; EC 3.4.22.56]
* NFKB1 (132001757): nuclear factor NF-kappa-B p105 subunit isoform X1 [K02580]
* PIK3R3 (132000809): phosphatidylinositol 3-kinase regulatory subunit gamma isoform X1 [K02649]
* PIK3R2 (132011173): phosphatidylinositol 3-kinase regulatory subunit beta [K02649]
* PIK3R1 (132028693): phosphatidylinositol 3-kinase regulatory subunit alpha isoform X1 [K02649]
* PRKCA (132003742): protein kinase C alpha type [K02677; EC 2.7.11.13]
* HRAS (132016391): GTPase HRas isoform X1 [K02833]
* 132027717: LOW QUALITY PROTEIN: ras protein let-60-like [K02833]
* GSK3B (132012195): glycogen synthase kinase-3 beta isoform X1 [K03083; EC 2.7.11.26]
* TNF (132017188): tumor necrosis factor isoform X1 [K03156]
* TNFRSF1A (132019939): tumor necrosis factor receptor superfamily member 1A [K03158]
* CD40 (132021990): tumor necrosis factor receptor superfamily member 5 isoform X1 [K03160]
* CD40LG (132007873): CD40 ligand [K03161]
* TRAF2 (132024227): TNF receptor-associated factor 2 isoform X1 [K03173; EC 2.3.2.27]
* TRAF3 (132000278): TNF receptor-associated factor 3 isoform X1 [K03174]
* TRAF6 (132021320): TNF receptor-associated factor 6 [K03175; EC 2.3.2.27]
* EIF2S1 (132000045): translation initiation factor 2 subunit 1 [K03237]
* 132013920: heat shock cognate 71 kDa protein-like [K03283]
* HSPA1L (132017812): heat shock 70 kDa protein 1-like [K03283]
* 132017813: heat shock 70 kDa protein 1-like [K03283]
* 132017814: heat shock 70 kDa protein 1 [K03283]
* HSPA8 (132026749): heat shock cognate 71 kDa protein [K03283]
* 132027862: heat shock cognate 71 kDa protein-like [K03283]
* HSPD1 (132013421): 60 kDa heat shock protein, mitochondrial [K04077; EC 5.6.1.7]
* 132023053: LOW QUALITY PROTEIN: 60 kDa heat shock protein, mitochondrial-like [K04077; EC 5.6.1.7]
* 132026648: 60 kDa heat shock protein, mitochondrial [K04077; EC 5.6.1.7]
* HSP90AA1 (132000270): heat shock protein HSP 90-alpha [K04079]
* 132013588: LOW QUALITY PROTEIN: heat shock protein HSP 90-alpha-like [K04079]
* HSP90AB1 (132018009): heat shock protein HSP 90-beta [K04079]
* 132023924: LOW QUALITY PROTEIN: heat shock protein HSP 90-alpha-like [K04079]
* PPP3CC (131999012): serine/threonine-protein phosphatase 2B catalytic subunit gamma isoform isoform X1 [K04348; EC 3.1.3.16]
* PPP3CA (132001718): protein phosphatase 3 catalytic subunit alpha isoform X1 [K04348; EC 3.1.3.16]
* PPP3CB (132016503): serine/threonine-protein phosphatase 2B catalytic subunit beta isoform isoform X1 [K04348; EC 3.1.3.16]
* RAP1A (132001295): ras-related protein Rap-1A [K04353]
* 132008541: mitogen-activated protein kinase 1-like [K04371; EC 2.7.11.24]
* MAPK1 (132023779): mitogen-activated protein kinase 1 [K04371; EC 2.7.11.24]
* MAPK3 (132026755): mitogen-activated protein kinase 3 [K04371; EC 2.7.11.24]
* 132009003: cyclic AMP-dependent transcription factor ATF-4-like [K04374]
* ATF4 (132019205): cyclic AMP-dependent transcription factor ATF-4 [K04374]
* FOS (132000157): protein c-Fos [K04379]
* FASLG (132026045): tumor necrosis factor ligand superfamily member 6 [K04389]
* FAS (132016209): tumor necrosis factor receptor superfamily member 6 [K04390]
* CD14 (132028592): monocyte differentiation antigen CD14 [K04391]
* RAC1 (132026481): ras-related C3 botulinum toxin substrate 1 isoform X1 [K04392]
* 132000635: cell division control protein 42 homolog [K04393]
* CDC42 (132001733): cell division control protein 42 homolog isoform X1 [K04393]
* 132017383: cell division control protein 42 homolog [K04393]
* CASP6 (132002150): caspase-6 isoform X1 [K04396; EC 3.4.22.59]
* CASP7 (132016790): caspase-7 [K04397; EC 3.4.22.60]
* CASP8 (132013450): caspase-8 isoform X1 [K04398; EC 3.4.22.61]
* CASP9 (132001514): caspase-9 isoform X1 [K04399; EC 3.4.22.62]
* TAB1 (132019209): TGF-beta-activated kinase 1 and MAP3K7-binding protein 1 isoform X1 [K04403]
* TAB2 (132018229): TGF-beta-activated kinase 1 and MAP3K7-binding protein 2 isoform X1 [K04404]
* MAP3K5 (132018185): mitogen-activated protein kinase kinase kinase 5 [K04426; EC 2.7.11.25]
* MAP3K7 (132018302): mitogen-activated protein kinase kinase kinase 7 isoform X1 [K04427; EC 2.7.11.25]
* MAP2K4 (132003163): dual specificity mitogen-activated protein kinase kinase 4 isoform X1 [K04430; EC 2.7.12.2]
* MAP2K7 (132010893): dual specificity mitogen-activated protein kinase kinase 7 isoform X1 [K04431; EC 2.7.12.2]
* MAP2K3 (132004567): dual specificity mitogen-activated protein kinase kinase 3 [K04432; EC 2.7.12.2]
* MAP2K6 (132004478): dual specificity mitogen-activated protein kinase kinase 6 isoform X1 [K04433; EC 2.7.12.2]
* MAPK10 (132001060): mitogen-activated protein kinase 10 isoform X1 [K04440; EC 2.7.11.24]
* MAPK8 (132016577): mitogen-activated protein kinase 8 isoform X1 [K04440; EC 2.7.11.24]
* MAPK9 (132027429): mitogen-activated protein kinase 9 isoform X1 [K04440; EC 2.7.11.24]
* MAPK14 (132017920): mitogen-activated protein kinase 14 isoform X1 [K04441; EC 2.7.11.24]
* MAPK13 (132017921): mitogen-activated protein kinase 13 isoform X1 [K04441; EC 2.7.11.24]
* MAPK11 (132019083): mitogen-activated protein kinase 11 [K04441; EC 2.7.11.24]
* MAPK12 (132019085): mitogen-activated protein kinase 12 isoform X1 [K04441; EC 2.7.11.24]
* NFATC1 (132023704): nuclear factor of activated T-cells, cytoplasmic 1 isoform X1 [K04446]
* JAK2 (132024863): tyrosine-protein kinase JAK2 [K04447; EC 2.7.10.2]
* JUN (132000935): transcription factor Jun [K04448]
* TP53 (132003790): cellular tumor antigen p53 isoform X1 [K04451]
* DDIT3 (132019843): DNA damage-inducible transcript 3 protein [K04452]
* AKT1 (132000311): RAC-alpha serine/threonine-protein kinase [K04456; EC 2.7.11.1]
* AKT2 (132005674): RAC-beta serine/threonine-protein kinase isoform X1 [K04456; EC 2.7.11.1]
* AKT3 (132025379): RAC-gamma serine/threonine-protein kinase [K04456; EC 2.7.11.1]
* CHUK (132016695): inhibitor of nuclear factor kappa-B kinase subunit alpha isoform X1 [K04467; EC 2.7.11.10]
* RHOA (132011318): transforming protein RhoA [K04513]
* CAMK2D (132002521): calcium/calmodulin-dependent protein kinase type II subunit delta isoform X1 [K04515; EC 2.7.11.17]
* CAMK2B (132016071): calcium/calmodulin-dependent protein kinase type II subunit beta isoform X1 [K04515; EC 2.7.11.17]
* CAMK2G (132016520): calcium/calmodulin-dependent protein kinase type II subunit gamma isoform X1 [K04515; EC 2.7.11.17]
* CAMK2A (132028323): calcium/calmodulin-dependent protein kinase type II subunit alpha isoform X1 [K04515; EC 2.7.11.17]
* IL1B (132022474): interleukin-1 beta [K04519]
* SOD2 (132018435): superoxide dismutase [Mn], mitochondrial [K04564; EC 1.15.1.1]
* BCL2L1 (132021817): bcl-2-like protein 1 isoform X1 [K04570]
* STAT3 (132004114): signal transducer and activator of transcription 3 [K04692]
* TNFSF10 (132012046): tumor necrosis factor ligand superfamily member 10 [K04721]
* 132017102: tumor necrosis factor receptor superfamily member 1A-like [K04722]
* BID (132019997): BH3-interacting domain death agonist [K04726]
* MYD88 (132011660): myeloid differentiation primary response protein MyD88 isoform X1 [K04729]
* IRAK1 (132007541): interleukin-1 receptor-associated kinase 1 isoform X1 [K04730; EC 2.7.11.1]
* IRAK4 (132019603): interleukin-1 receptor-associated kinase 4 isoform X1 [K04733; EC 2.7.11.1]
* NFKBIA (131999888): NF-kappa-B inhibitor alpha [K04734]
* RELA (132018657): transcription factor p65 [K04735]
* ITPR1 (132011514): inositol 1,4,5-trisphosphate receptor type 1 [K04958]
* LBP (132021916): lipopolysaccharide-binding protein isoform X1 [K05399]
* 132022749: lipopolysaccharide-binding protein-like [K05399]
* LY96 (132014091): lymphocyte antigen 96 isoform X1 [K05400]
* TIRAP (132026165): toll/interleukin-1 receptor domain-containing adapter protein isoform X1 [K05403]
* IL6 (132015023): interleukin-6 [K05405]
* IL12A (132012091): interleukin-12 subunit alpha [K05406]
* 132003142: C-C motif chemokine 3 [K05408]
* 132003486: C-C motif chemokine 3-like [K05408]
* 132003519: regakine-1-like [K05408]
* TICAM2 (132027386): TIR domain-containing adapter molecule 2 [K05409]
* TBK1 (132019462): serine/threonine-protein kinase TBK1 isoform X1 [K05410; EC 2.7.11.10]
* IRF3 (132005020): interferon regulatory factor 3 isoform X1 [K05411]
* 132008962: interferon alpha-1/2-like [K05414]
* 132009102: interferon alpha-1/2-like [K05414]
* 132009158: interferon alpha-3-like [K05414]
* 132009205: interferon alpha-1/2-like [K05414]
* 132009311: interferon alpha-1/2-like [K05414]
* 132024131: interferon alpha-1/2-like [K05414]
* 132024132: interferon alpha-1/2-like [K05414]
* 132024134: interferon alpha-1/2-like [K05414]
* 132025116: interferon alpha-1/2-like [K05414]
* 132025119: interferon alpha-1/2-like [K05414]
* 132025120: interferon alpha-1/2-like [K05414]
* 132025121: interferon alpha-1/2-like [K05414]
* 132025122: interferon alpha-1/2-like [K05414]
* 132025123: interferon alpha-1/2-like [K05414]
* 132025124: interferon alpha-14-like [K05414]
* IFNB1 (132025125): interferon beta [K05415]
* IL12B (132027813): interleukin-12 subunit beta [K05425]
* 132002682: LOW QUALITY PROTEIN: interleukin-18-like [K05482]
* IL18 (132028277): interleukin-18 [K05482]
* 132015959: growth-regulated protein homolog gamma-like [K05505]
* 132015978: growth-regulated alpha protein-like [K05505]
* NFE2L2 (132013863): nuclear factor erythroid 2-related factor 2 isoform X1 [K05638]
* ABCA1 (132024543): ATP-binding cassette, subfamily A (ABC1), member 1 [K05641]
* ABCG1 (132012423): ATP-binding cassette, subfamily G (WHITE), member 1 [K05679]
* SRC (132021907): proto-oncogene tyrosine-protein kinase Src isoform X1 [K05704; EC 2.7.10.2]
* PTK2 (132014328): focal adhesion kinase 1 isoform X1 [K05725; EC 2.7.10.2]
* VAV3 (132001226): guanine nucleotide exchange factor VAV3 isoform X1 [K05730]
* VAV1 (132010871): proto-oncogene vav isoform X1 [K05730]
* VAV2 (132024270): guanine nucleotide exchange factor VAV2 isoform X1 [K05730]
* TICAM1 (132010819): TIR domain-containing adapter molecule 1 [K05842]
* LYN (132014023): tyrosine-protein kinase Lyn isoform X1 [K05854; EC 2.7.10.2]
* PLCB2 (131999626): 1-phosphatidylinositol 4,5-bisphosphate phosphodiesterase beta-2 isoform X1 [K05858; EC 3.1.4.11]
* PLCB3 (132019538): 1-phosphatidylinositol 4,5-bisphosphate phosphodiesterase beta-3 [K05858; EC 3.1.4.11]
* PLCB4 (132021732): 1-phosphatidylinositol 4,5-bisphosphate phosphodiesterase beta-4 isoform X1 [K05858; EC 3.1.4.11]
* PLCB1 (132021734): 1-phosphatidylinositol 4,5-bisphosphate phosphodiesterase beta-1 isoform X1 [K05858; EC 3.1.4.11]
* CD36 (132015992): platelet glycoprotein 4 [K06259]
* PPP3R2 (132025071): calcineurin subunit B type 2 [K06268]
* PDPK1 (132027002): 3-phosphoinositide-dependent protein kinase 1 isoform X1 [K06276; EC 2.7.11.1]
* ICAM1 (132010965): intercellular adhesion molecule 1 [K06490]
* SELE (132026038): E-selectin [K06494]
* SELP (132025330): P-selectin isoform X1 [K06496]
* 132001193: vascular cell adhesion protein 1 [K06527]
* IKBKB (132006530): inhibitor of nuclear factor kappa-B kinase subunit beta isoform X1 [K07209; EC 2.7.11.10]
* IKBKG (132006829): NF-kappa-B essential modulator isoform X1 [K07210]
* IKBKE (132025677): inhibitor of nuclear factor kappa-B kinase subunit epsilon isoform X1 [K07211; EC 2.7.11.10]
* 131999167: cytochrome P450 1A1 [K07408; EC 1.14.14.1]
* 132000940: cytochrome P450 2J2 [K07418; EC 1.14.14.1, 1.14.14.73, 1.14.14.74, 1.14.14.75]
* KRAS (132019561): GTPase KRas isoform X1 [K07827]
* NRAS (132001334): GTPase NRas [K07828]
* 132002077: LOW QUALITY PROTEIN: GTPase NRas-like [K07828]
* RAP1B (132019439): ras-related protein Rap-1b [K07836]
* NOX1 (132006724): NADPH oxidase 1 [K08008]
* 132006021: cytochrome b-245, alpha polypeptide [K08009]
* NCF2 (132025451): neutrophil cytosolic factor 2 [K08010]
* NCF1 (132026644): neutrophil cytosolic factor 1 [K08011]
* NCF4 (132020469): neutrophil cytosolic factor 4 [K08012]
* RXRA (132024263): retinoic acid receptor RXR-alpha isoform X1 [K08524]
* RXRB (132017868): retinoic acid receptor RXR-beta isoform X1 [K08525]
* RXRG (132025734): retinoic acid receptor RXR-gamma isoform X1 [K08526]
* PPARG (132011568): peroxisome proliferator-activated receptor gamma isoform X1 [K08530]
* 132013022: cytochrome c, testis-specific [K08738]
* 132015876: cytochrome c [K08738]
* APOA1 (132012831): apolipoprotein A-I [K08757]
* APOA4 (132012852): apolipoprotein A-IV [K08760]
* OLR1 (132019484): oxidised low-density lipoprotein receptor 1 [K08763]
* ERN1 (132004343): serine/threonine-protein kinase/endoribonuclease IRE1 isoform X1 [K08852; EC 2.7.11.1, 3.1.26.-]
* EIF2AK3 (132021375): eukaryotic translation initiation factor 2-alpha kinase 3 [K08860; EC 2.7.11.1]
* XBP1 (132023300): LOW QUALITY PROTEIN: X-box-binding protein 1 [K09027]
* ATF6 (132025748): cyclic AMP-dependent transcription factor ATF-6 alpha [K09054]
* POU2F2 (132006075): POU domain, class 2, transcription factor 2 isoform X1 [K09364]
* POU2F1 (132025358): POU domain, class 2, transcription factor 1 isoform X1 [K09364]
* POU2F3 (132026922): POU domain, class 2, transcription factor 3 [K09364]
* IRF7 (132016435): interferon regulatory factor 7 [K09447]
* HSP90B1 (132019308): endoplasmin [K09487]
* HSPA4 (132028512): heat shock 70kDa protein 4 [K09489]
* HSPA5 (132024420): endoplasmic reticulum chaperone BiP [K09490; EC 5.6.1.10]
* CXCL8 (132007064): interleukin-8 [K10030]
* TLR2 (132000985): toll-like receptor 2 [K10159]
* TLR4 (132024470): toll-like receptor 4 isoform X1 [K10160]
* TLR6 (132005360): toll-like receptor 6 [K10169]
* MIB2 (132001509): E3 ubiquitin-protein ligase MIB2 isoform X1 [K10645; EC 2.3.2.27]
* MIB1 (132023522): E3 ubiquitin-protein ligase MIB1 [K10645; EC 2.3.2.27]
* ERO1A (131999949): ERO1-like protein alpha [K10950; EC 1.8.4.-]
* ARHGEF1 (132004999): rho guanine nucleotide exchange factor 1 isoform X1 [K12330]
* LDLR (132010994): low-density lipoprotein receptor [K12473]
* CCL5 (132003361): C-C motif chemokine 5 [K12499]
* TANK (132013783): TRAF family member-associated NF-kappa-B activator isoform X1 [K12650]
* 132027175: apoptosis-associated speck-like protein containing a CARD [K12799]
* NLRP3 (132028082): NACHT, LRR and PYD domains-containing protein 3 [K12800]
* NOS3 (132015570): nitric oxide synthase 3 isoform X1 [K13242; EC 1.14.13.39]
* APOB (132021165): apolipoprotein B-100 [K14462]
* 132003436: C-C motif chemokine 2 [K14624]
* NFATC2 (132022031): nuclear factor of activated T-cells, cytoplasmic 2 isoform X1 [K17332]
* NFATC3 (132005175): nuclear factor of activated T-cells, cytoplasmic 3 isoform X1 [K17333]
* 132012169: LOW QUALITY PROTEIN: nuclear factor of activated T-cells, cytoplasmic 3-like [K17333]
* ROCK2 (132021141): rho-associated protein kinase 2 [K17388; EC 2.7.11.39]
* AGER (132017838): receptor for advanced glycosylation end products [K19722]
* VLDLR (132024849): very low-density lipoprotein receptor [K20053]
* CYBB (132006792): NADPH oxidase 2 [K21421; EC 1.-.-.-]
* HSPA2 (132000030): heat shock-related 70 kDa protein 2 [K26598]

The pathway described above: Lipid and atherosclerosis - Mustela nigripes (black-footed ferret)
KEGG pathway mnp05417
Class: Human Diseases > Cardiovascular disease

Atherosclerosis is a chronic inflammatory disease marked by a narrowing of the arteries from lipid-rich plaques present within the walls of arterial blood vessels. It represents the root cause of the majority of cardiovascular diseases (CVDs) and their complications, including conditions such as coronary artery disease, myocardial infarction and stroke.  An elevated level of low density lipoprotein (LDL) cholesterol constitutes a major risk factor for genesis of atherosclerosis. LDL can accumulate within the blood vessel wall and undergo modification by oxidation. Oxidized LDL (oxLDL) leads to endothelial dysfunction leading to expression of adhesion molecules and recruitment of monocyte in subendothelial space. The monocytes proliferate, differentiate into macrophages, and take up the lipoproteins, forming cholesterol-engorged "foam cells." With the time, the foam cells die, leaving a 'necrotic core' of crystalline cholesterol and cell debris. Smooth muscle cells proliferate and migrate into the region, laying down a protective cap over the lesion. Lectin-like oxidized low-density lipoprotein receptor-1 (LOX-1), which mediates the recognition and internalization of oxLDL, is involved in all of these events critical in the pathogenesis of atherosclerosis.
